A KEGG organism pathway
Organism: Bacillus safensis (Prokaryotes > Bacteria > Bacilli > Bacillus)
The steps and any description are KEGG's general ones. This genome's genes are matched to them by orthology.

[Reaction sequence 1]
(1) Pyruvate + Thiamin diphosphate => 2-(alpha-Hydroxyethyl)thiamine diphosphate. Pyruvate + Thiamin diphosphate <=> 2-(alpha-Hydroxyethyl)thiamine diphosphate + CO2 (R00014, EC 1.2.4.1). Catalysed by pyruvate dehydrogenase E1 component subunit alpha: BSL056_07035; pyruvate dehydrogenase E1 component subunit beta: BSL056_07040.
(2) 2-(alpha-Hydroxyethyl)thiamine diphosphate + Enzyme N6-(lipoyl)lysine <=> [Dihydrolipoyllysine-residue acetyltransferase] S-acetyldihydrolipoyllysine + Thiamin diphosphate (R03270, EC 1.2.4.1). Catalysed by pyruvate dehydrogenase E1 component subunit alpha: BSL056_07035; pyruvate dehydrogenase E1 component subunit beta: BSL056_07040.
(3) [Dihydrolipoyllysine-residue acetyltransferase] S-acetyldihydrolipoyllysine => Acetyl-CoA + Enzyme N6-(dihydrolipoyl)lysine. Acetyl-CoA + Enzyme N6-(dihydrolipoyl)lysine <=> CoA + [Dihydrolipoyllysine-residue acetyltransferase] S-acetyldihydrolipoyllysine (R02569, EC 2.3.1.12). Catalysed by pyruvate dehydrogenase E2 component (dihydrolipoyllysine-residue acetyltransferase): BSL056_02575, BSL056_06205, BSL056_07045.
* Alternative to steps 1-3: Pyruvate => Acetyl-CoA. Pyruvate + CoA + NAD+ <=> Acetyl-CoA + CO2 + NADH + H+ (R00209, EC 1.2.1.104). Catalysed by pyruvate dehydrogenase E1 component subunit alpha: BSL056_07035; pyruvate dehydrogenase E1 component subunit beta: BSL056_07040; dihydrolipoyl dehydrogenase: BSL056_06040, BSL056_11915, BSL056_02580, BSL056_06210, BSL056_07050; pyruvate dehydrogenase E2 component (dihydrolipoyllysine-residue acetyltransferase): BSL056_02575, BSL056_06205, BSL056_07045.
(4) Enzyme N6-(dihydrolipoyl)lysine <=> Enzyme N6-(lipoyl)lysine. Enzyme N6-(dihydrolipoyl)lysine + NAD+ <=> Enzyme N6-(lipoyl)lysine + NADH + H+ (R07618, EC 1.8.1.4). Catalysed by dihydrolipoyl dehydrogenase: BSL056_06040, BSL056_11915, BSL056_02580, BSL056_06210, BSL056_07050.

[Reaction sequence 2]
(1) Glycine + Lipoylprotein <=> [Protein]-S8-aminomethyldihydrolipoyllysine + CO2 (R03425, EC 1.4.4.2). Catalysed by glycine cleavage system P protein (glycine dehydrogenase) subunit 1: BSL056_12130; glycine cleavage system P protein (glycine dehydrogenase) subunit 2: BSL056_12125.
(2) [Protein]-S8-aminomethyldihydrolipoyllysine + Tetrahydrofolate <=> Dihydrolipoylprotein + 5,10-Methylenetetrahydrofolate + Ammonia (R04125, EC 2.1.2.10). Catalysed by glycine cleavage system T protein (aminomethyltransferase): BSL056_12135.
(3) Dihydrolipoylprotein <=> Lipoylprotein. Dihydrolipoylprotein + NAD+ <=> Lipoylprotein + NADH + H+ (R03815, EC 1.8.1.4). Catalysed by dihydrolipoyl dehydrogenase: BSL056_06040, BSL056_11915, BSL056_02580, BSL056_06210, BSL056_07050.
(4) From the substrate of step 2: Glycine + Tetrahydrofolate => Ammonia + 5,10-Methylenetetrahydrofolate. Glycine + Tetrahydrofolate + NAD+ <=> 5,10-Methylenetetrahydrofolate + Ammonia + CO2 + NADH + H+ (R01221, EC 1.4.1.27). Catalysed by glycine cleavage system P protein (glycine dehydrogenase) subunit 1: BSL056_12130; glycine cleavage system P protein (glycine dehydrogenase) subunit 2: BSL056_12125; dihydrolipoyl dehydrogenase: BSL056_06040, BSL056_11915, BSL056_02580, BSL056_06210, BSL056_07050; glycine cleavage system T protein (aminomethyltransferase): BSL056_12135; glycine cleavage system H protein: BSL056_16495.

[Reaction sequence 3]
(1) Octanoyl-[acp] => [Glycine cleavage system H]-N6-octanoyl-L-lysine. Octanoyl-[acp] + Glycine cleavage system H <=> [Glycine cleavage system H]-N6-octanoyl-L-lysine + Acyl-carrier protein (R12428, EC 2.3.1.181). Catalysed by lipoyl(octanoyl) transferase: BSL056_12115.
(2) [Glycine cleavage system H]-N6-octanoyl-L-lysine => Dihydrolipoylprotein. [Glycine cleavage system H]-N6-octanoyl-L-lysine + [Fe-S] cluster scaffold protein carrying a [4Fe-4S]2+ cluster + 2 S-Adenosyl-L-methionine + 2 Reduced [2Fe-2S] ferredoxin + 8 H+ <=> Dihydrolipoylprotein + [Fe-S] cluster scaffold protein + 2 Hydrogen sulfide + 4 Fe2+ + 2 L-Methionine + 2 5'-Deoxyadenosine + 2 Oxidized [2Fe-2S] ferredoxin (R12424, EC 2.8.1.8). Catalysed by lipoyl synthase: BSL056_16290.
(3) Dihydrolipoylprotein => Enzyme N6-(dihydrolipoyl)lysine. Dihydrolipoylprotein + Lipoyl-carrier protein E2 <=> Glycine cleavage system H + Enzyme N6-(dihydrolipoyl)lysine (R12432, EC 2.3.1.204). Catalysed by lipoyl-[GcvH]:protein N-lipoyltransferase: BSL056_18615.

[Further reactions]
* [Lipoyl-carrier protein E2]-N6-octanoyl-L-lysine => Enzyme N6-(dihydrolipoyl)lysine. [Lipoyl-carrier protein E2]-N6-octanoyl-L-lysine + [Fe-S] cluster scaffold protein carrying a [4Fe-4S]2+ cluster + 2 S-Adenosyl-L-methionine + 2 Reduced [2Fe-2S] ferredoxin + 8 H+ <=> Enzyme N6-(dihydrolipoyl)lysine + [Fe-S] cluster scaffold protein + 2 Hydrogen sulfide + 4 Fe2+ + 2 L-Methionine + 2 5'-Deoxyadenosine + 2 Oxidized [2Fe-2S] ferredoxin (R12423, EC 2.8.1.8). Catalysed by lipoyl synthase: BSL056_16290.
* Links Enzyme N6-(dihydrolipoyl)lysine + 2-Methylpropanoyl-CoA and [Dihydrolipoyllysine-residue (2-methylpropanoyl)transferase] S-(2-methylpropanoyl)dihydrolipoyllysine. 2-Methylpropanoyl-CoA + Enzyme N6-(dihydrolipoyl)lysine <=> CoA + [Dihydrolipoyllysine-residue (2-methylpropanoyl)transferase] S-(2-methylpropanoyl)dihydrolipoyllysine (R02662, EC 2.3.1.168). Catalysed by 2-oxoisovalerate dehydrogenase E2 component (dihydrolipoyl transacylase): BSL056_11900.
* Links Enzyme N6-(dihydrolipoyl)lysine + (S)-2-Methylbutanoyl-CoA and [Dihydrolipoyllysine-residue (2-methylpropanoyl)transferase] S-(2-methylbutanoyl)dihydrolipoyllysine. (S)-2-Methylbutanoyl-CoA + Enzyme N6-(dihydrolipoyl)lysine <=> CoA + [Dihydrolipoyllysine-residue (2-methylpropanoyl)transferase] S-(2-methylbutanoyl)dihydrolipoyllysine (R03174, EC 2.3.1.168). Catalysed by 2-oxoisovalerate dehydrogenase E2 component (dihydrolipoyl transacylase): BSL056_11900.
* Links Enzyme N6-(dihydrolipoyl)lysine + 3-Methylbutanoyl-CoA and [Dihydrolipoyllysine-residue (2-methylpropanoyl)transferase] S-(3-methylbutanoyl)dihydrolipoyllysine. 3-Methylbutanoyl-CoA + Enzyme N6-(dihydrolipoyl)lysine <=> CoA + [Dihydrolipoyllysine-residue (2-methylpropanoyl)transferase] S-(3-methylbutanoyl)dihydrolipoyllysine (R04097, EC 2.3.1.168). Catalysed by 2-oxoisovalerate dehydrogenase E2 component (dihydrolipoyl transacylase): BSL056_11900.
* 2-Oxoglutarate + Thiamin diphosphate => 3-Carboxy-1-hydroxypropyl-ThPP. 2-Oxoglutarate + Thiamin diphosphate <=> 3-Carboxy-1-hydroxypropyl-ThPP + CO2 (R00621, EC 1.2.4.2). Catalysed by 2-oxoglutarate dehydrogenase E1 component: BSL056_10500.
* 3-Carboxy-1-hydroxypropyl-ThPP + Enzyme N6-(lipoyl)lysine <=> [Dihydrolipoyllysine-residue succinyltransferase] S-succinyldihydrolipoyllysine + Thiamin diphosphate (R03316, EC 1.2.4.2). Catalysed by 2-oxoglutarate dehydrogenase E1 component: BSL056_10500.
* Links Thiamin diphosphate + 3-Methyl-2-oxobutanoic acid and 2-Methyl-1-hydroxypropyl-ThPP. 3-Methyl-2-oxobutanoic acid + Thiamin diphosphate <=> 2-Methyl-1-hydroxypropyl-ThPP + CO2 (R07599, EC 1.2.4.4). Catalysed by 2-oxoisovalerate dehydrogenase E1 component subunit alpha: BSL056_11910; 2-oxoisovalerate dehydrogenase E1 component subunit beta: BSL056_11905.
* Links 2-Methyl-1-hydroxypropyl-ThPP + Enzyme N6-(lipoyl)lysine and Thiamin diphosphate + [Dihydrolipoyllysine-residue (2-methylpropanoyl)transferase] S-(2-methylpropanoyl)dihydrolipoyllysine. 2-Methyl-1-hydroxypropyl-ThPP + Enzyme N6-(lipoyl)lysine <=> [Dihydrolipoyllysine-residue (2-methylpropanoyl)transferase] S-(2-methylpropanoyl)dihydrolipoyllysine + Thiamin diphosphate (R07600, EC 1.2.4.4). Catalysed by 2-oxoisovalerate dehydrogenase E1 component subunit alpha: BSL056_11910; 2-oxoisovalerate dehydrogenase E1 component subunit beta: BSL056_11905.
* Links Thiamin diphosphate + 4-Methyl-2-oxopentanoate and 3-Methyl-1-hydroxybutyl-ThPP. 4-Methyl-2-oxopentanoate + Thiamin diphosphate <=> 3-Methyl-1-hydroxybutyl-ThPP + CO2 (R07601, EC 1.2.4.4). Catalysed by 2-oxoisovalerate dehydrogenase E1 component subunit alpha: BSL056_11910; 2-oxoisovalerate dehydrogenase E1 component subunit beta: BSL056_11905.
* Links 3-Methyl-1-hydroxybutyl-ThPP + Enzyme N6-(lipoyl)lysine and Thiamin diphosphate + [Dihydrolipoyllysine-residue (2-methylpropanoyl)transferase] S-(3-methylbutanoyl)dihydrolipoyllysine. 3-Methyl-1-hydroxybutyl-ThPP + Enzyme N6-(lipoyl)lysine <=> [Dihydrolipoyllysine-residue (2-methylpropanoyl)transferase] S-(3-methylbutanoyl)dihydrolipoyllysine + Thiamin diphosphate (R07602, EC 1.2.4.4). Catalysed by 2-oxoisovalerate dehydrogenase E1 component subunit alpha: BSL056_11910; 2-oxoisovalerate dehydrogenase E1 component subunit beta: BSL056_11905.
* Links Thiamin diphosphate + (S)-3-Methyl-2-oxopentanoic acid and 2-Methyl-1-hydroxybutyl-ThPP. (S)-3-Methyl-2-oxopentanoic acid + Thiamin diphosphate <=> 2-Methyl-1-hydroxybutyl-ThPP + CO2 (R07603, EC 1.2.4.4). Catalysed by 2-oxoisovalerate dehydrogenase E1 component subunit alpha: BSL056_11910; 2-oxoisovalerate dehydrogenase E1 component subunit beta: BSL056_11905.
* Links 2-Methyl-1-hydroxybutyl-ThPP + Enzyme N6-(lipoyl)lysine and Thiamin diphosphate + [Dihydrolipoyllysine-residue (2-methylpropanoyl)transferase] S-(2-methylbutanoyl)dihydrolipoyllysine. 2-Methyl-1-hydroxybutyl-ThPP + Enzyme N6-(lipoyl)lysine <=> [Dihydrolipoyllysine-residue (2-methylpropanoyl)transferase] S-(2-methylbutanoyl)dihydrolipoyllysine + Thiamin diphosphate (R07604, EC 1.2.4.4). Catalysed by 2-oxoisovalerate dehydrogenase E1 component subunit alpha: BSL056_11910; 2-oxoisovalerate dehydrogenase E1 component subunit beta: BSL056_11905.
* [Dihydrolipoyllysine-residue succinyltransferase] S-glutaryldihydrolipoyllysine => Enzyme N6-(dihydrolipoyl)lysine + Glutaryl-CoA. Glutaryl-CoA + Enzyme N6-(dihydrolipoyl)lysine <=> CoA + [Dihydrolipoyllysine-residue succinyltransferase] S-glutaryldihydrolipoyllysine (R02571, EC 2.3.1.61). Catalysed by 2-oxoglutarate dehydrogenase E2 component (dihydrolipoamide succinyltransferase): BSL056_10495.
* [Dihydrolipoyllysine-residue succinyltransferase] S-succinyldihydrolipoyllysine => Succinyl-CoA + Enzyme N6-(dihydrolipoyl)lysine. Succinyl-CoA + Enzyme N6-(dihydrolipoyl)lysine <=> CoA + [Dihydrolipoyllysine-residue succinyltransferase] S-succinyldihydrolipoyllysine (R02570, EC 2.3.1.61). Catalysed by 2-oxoglutarate dehydrogenase E2 component (dihydrolipoamide succinyltransferase): BSL056_10495.
* (R)-Lipoate => Lipoyl-AMP. ATP + (R)-Lipoate <=> Diphosphate + Lipoyl-AMP (R07770, EC 6.3.1.20). Catalysed by lipoate---protein ligase: BSL056_05130.
* Octanoic acid => [Lipoyl-carrier protein E2]-N6-octanoyl-L-lysine. ATP + Octanoic acid + Lipoyl-carrier protein E2 <=> [Lipoyl-carrier protein E2]-N6-octanoyl-L-lysine + AMP + Diphosphate (R12429, EC 6.3.1.20). Catalysed by lipoate---protein ligase: BSL056_05130.
* (R)-Lipoate => Lipoylprotein. ATP + (R)-Lipoate + Glycine cleavage system H <=> Lipoylprotein + AMP + Diphosphate (R12433, EC 6.3.1.20). Catalysed by lipoate---protein ligase: BSL056_05130.
* Dihydrolipoate => Dihydrolipoyl-AMP. ATP + Dihydrolipoate <=> Dihydrolipoyl-AMP + Diphosphate (R12434). Catalysed by lipoate---protein ligase: BSL056_05130.
* (R)-Lipoate => Enzyme N6-(lipoyl)lysine. ATP + (R)-Lipoate + Lipoyl-carrier protein E2 <=> Enzyme N6-(lipoyl)lysine + AMP + Diphosphate (R12449, EC 6.3.1.20). Catalysed by lipoate---protein ligase: BSL056_05130.

[Compounds on the reference map, across all species]
CO2; Ammonia; Pyruvate; Acetyl-CoA; 2-Oxoglutarate; Glycine; Thiamin diphosphate; Succinyl-CoA; Tetrahydrofolate; 3-Methyl-2-oxobutanoic acid; 5,10-Methylenetetrahydrofolate; 4-Methyl-2-oxopentanoate; 2-Oxoadipate; Glutaryl-CoA; 2-Methylpropanoyl-CoA; (S)-3-Methyl-2-oxopentanoic acid; [Protein]-S8-aminomethyldihydrolipoyllysine; Octanoyl-CoA; Lipoylprotein; Dihydrolipoate; 3-Methylbutanoyl-CoA; Dihydrolipoylprotein; 2-(alpha-Hydroxyethyl)thiamine diphosphate; 3-Carboxy-1-hydroxypropyl-ThPP; Octanoyl-[acp]; [Dihydrolipoyllysine-residue succinyltransferase] S-glutaryldihydrolipoyllysine; Octanoic acid; Enzyme N6-(lipoyl)lysine; Enzyme N6-(dihydrolipoyl)lysine; 3-Methyl-1-hydroxybutyl-ThPP; [Dihydrolipoyllysine-residue (2-methylpropanoyl)transferase] S-(3-methylbutanoyl)dihydrolipoyllysine; 2-Methyl-1-hydroxypropyl-ThPP; [Dihydrolipoyllysine-residue (2-methylpropanoyl)transferase] S-(2-methylpropanoyl)dihydrolipoyllysine; 2-Methyl-1-hydroxybutyl-ThPP; [Dihydrolipoyllysine-residue (2-methylpropanoyl)transferase] S-(2-methylbutanoyl)dihydrolipoyllysine; (S)-2-Methylbutanoyl-CoA; Lipoyl-AMP; (R)-Lipoate; [Dihydrolipoyllysine-residue succinyltransferase] S-succinyldihydrolipoyllysine; [Dihydrolipoyllysine-residue acetyltransferase] S-acetyldihydrolipoyllysine; [Glycine cleavage system H]-N6-octanoyl-L-lysine; [Lipoyl-carrier protein E2]-N6-octanoyl-L-lysine; Dihydrolipoyl-AMP; 4-Carboxy-1-hydroxybutyryl-ThPP

Name of this pathway: Lipoic acid metabolism - Bacillus safensis
KEGG pathway bsaf00785
Class: Metabolism > Metabolism of cofactors and vitamins

[Modules complete in this genome]
* Glycine cleavage system (M00621)
* Pyruvate oxidation, pyruvate => acetyl-CoA (M00307)
* Lipoic acid biosynthesis, animals and bacteria, octanoyl-ACP => dihydrolipoyl-H => dihydrolipoyl-E2 (M00883)

[Related pathways]
* Citrate cycle (TCA cycle); Fatty acid biosynthesis; Glycine, serine and threonine metabolism; Valine, leucine and isoleucine degradation; Lysine degradation; Pyruvate metabolism
